Steroid degradation in Mycobacterium heraklionense
Subsystem of 512402.5 (emmamglass/ProbioticsAndWomensHealth), a genome-scale metabolic model of Mycobacterium heraklionense. It holds 6 reactions and 31 genes.
The model file names no subsystems; reactions are grouped by the subsystem or pathway that their identifiers have in BiGG, VMH, KEGG or MetaCyc, so a group may be only a fragment of its pathway.
Gene identifiers with a prefix, such as mjd:JDM601_1031, appear to be sequence matches in KEGG and can belong to other species.

1. 5-androstene-3,17-dione delta5-delta4-isomerase (rxn16802_c), EC 5.3.3.1
   5-Androstene-3,17-dione <=> Androstenedione  (cytosol)
   Genes: mjd:JDM601_1031 or mxe:MYXE_41080 or msa:Mycsm_05758 or mmin:MMIN_11880 or hne:HNE_1461

2. 3-Hydroxy-9,10-Secoandrosta-1,3,5(10)-Triene-9,17-Dione,Fmnh2:Oxygen Oxidoreductase (rxn16660_c), EC 1.14.14.12
   3-HSA + O2 + FMNH2 => 3,4-Dihydroxy-9,10-secoandrosta-1,3,5(10)-triene-9,17-dione + H2O + FMN  (cytosol)
   Genes: mhib:MHIB_07550 or psin:CAK95_01195 or mhib:MHIB_31180 or ssyi:EKG83_18725 or cwo:Cwoe_2144 or mjd:JDM601_2318 or miz:BAB75_02085 or myv:G155_12940 or mdx:BTO20_21825 or mjd:JDM601_3852

3. 3,4-Dihydroxy-9,10-Secoandrosta-1,3,5(10)-Triene-9,17-Dione:Oxygen 4,5-Oxidoreductase (Decyclizing) (rxn03152_c), EC 1.13.11.25
   3,4-Dihydroxy-9,10-secoandrosta-1,3,5(10)-triene-9,17-dione + O2 => 3-Hydroxy-5,9,17-trioxo-4,5:9,10-disecoandrosta-1(10),2-dien-4-oate + H+  (cytosol)
   Genes: mhib:MHIB_31170

4. Cholesterol:Nad+ 3-Oxidoreductase (rxn16758_c), EC 1.1.1.145, 5.3.3.1
   Cholesterol + NAD <=> Cholestenone + NADH + H+  (cytosol)
   Genes: mmal:CKJ54_05520 or msm:MSMEG_5228 or mmin:MMIN_27080 or kbs:EPA93_33540

5. Cholesterol:oxygen oxidoreductase (rxn01064_c), EC 1.1.3.6
   O2 + Cholesterol => Cholestenone + H2O2  (cytosol)
   Genes: mmin:MMIN_09160 or mmin:MMIN_24530 or rav:AAT18_17905

6. Androsta-1,4-Diene-3,17-Dione,Nadh:Oxygen Oxidoreductase (9Alpha-Hydroxylating) (rxn16701_c), EC 1.14.13.142
   1,4-Androstadiene-3,17-dione + NADH + O2 + H+ => 9alpha-Hydroxyandrosta-1,4-diene-3,17-dione + H2O + NAD  (cytosol)
   Genes: mrm:A7982_01269 or mmin:MMIN_11900 or mhib:MHIB_27800 or mmin:MMIN_12550 or mhib:MHIB_29150 or mvq:MYVA_3985 or mmin:MMIN_32160 or mfj:MFLOJ_37900